Organism: Eucalyptus grandis
Source: MapMan bin assignment (PLAZA 5.0)

Adenylate isopentenyltransferase (15):
Eucgr.C02688 LOC104439819 LOC104439818 LOC104454948 LOC104427947 LOC104439822 Eucgr.C02674 LOC104453788 LOC104439816 LOC104424863 LOC104414901 Eucgr.G01887 LOC104439813 LOC104439824 Eucgr.C02668

Phosphoribohydrolase (10):
LOC104436320 LOC104421654 LOC104454650 LOC104448145 LOC104426069 LOC104435604 LOC104432888 Eucgr.F03544 LOC104453459 LOC104448828

MapMan bin: Phytohormone action > cytokinin > biosynthesis
Identifier: 11.4.1
Parent bin: Phytohormone action > cytokinin
Child terms with annotated genes: Phytohormone action > cytokinin > biosynthesis > adenylate isopentenyltransferase (15); Phytohormone action > cytokinin > biosynthesis > cytokinin phosphoribohydrolase (10)
